Pyridoxal 5'-phosphate salvage in Spongiactinospora gelatinilytica

Class: Cofactor metabolism. Proteins placed by automatic annotation (unreviewed entries).

Sub-pathway: pyridoxal 5'-phosphate from pyridoxine 5'-phosphate
Step 1 of 1: pyridoxal 5'-phosphate synthase (EC 1.4.3.5). Genes: pdxH (C1I98_20115, A0A2W2GX25)
  pyridoxine 5'-phosphate + O2 = pyridoxal 5'-phosphate + H2O2 [RHEA:15149]
  pyridoxamine 5'-phosphate + O2 + H2O = pyridoxal 5'-phosphate + H2O2 + NH4(+) [RHEA:15817]
